Hydrogen sulfide biosynthesis in Acidiphilium rubrum

Class: Sulfur metabolism. Proteins placed by automatic annotation (unreviewed entries).

Sub-pathway: sulfite from sulfate
Step 1 of 3: sulfate adenylyltransferase (EC 2.7.7.4). Genes: cysD (SAMN05421828_10677, A0A8G2CJN7)
  sulfate + ATP + H(+) = adenosine 5'-phosphosulfate + diphosphate [RHEA:18133]
Step 1 of 3: sulfate adenylyltransferase (EC 2.7.7.4); adenylyl-sulfate kinase (EC 2.7.1.25). Genes: cysC (SAMN05421828_10676, A0A8G2CJN0)
  sulfate + ATP + H(+) = adenosine 5'-phosphosulfate + diphosphate [RHEA:18133]
  adenosine 5'-phosphosulfate + ATP = 3'-phosphoadenylyl sulfate + ADP + H(+) [RHEA:24152]

Sub-pathway: hydrogen sulfide from sulfite (NADPH route)
Step 1 of 1: assimilatory sulfite reductase (NADPH) (EC 1.8.1.2). Genes: SAMN05421828_11313 (A0A8G2CLB9)
  hydrogen sulfide + 3 NADP(+) + 3 H2O = sulfite + 3 NADPH + 4 H(+) [RHEA:13801]
